Glycolysis in Marinobacter pelagius

Class: Carbohydrate degradation. Proteins placed by automatic annotation (unreviewed entries).

Sub-pathway: D-glyceraldehyde 3-phosphate and glycerone phosphate from D-glucose
Step 2 of 4: glucose-6-phosphate isomerase (EC 5.3.1.9). Genes: pgi (SAMN04487961_0033, A0A1I4QC11)
  alpha-D-glucose 6-phosphate = beta-D-fructose 6-phosphate [RHEA:11816]
Step 3 of 4: diphosphate--fructose-6-phosphate 1-phosphotransferase (EC 2.7.1.90). Genes: pfp (SAMN04487961_2894, A0A1I4YCI2)
  beta-D-fructose 6-phosphate + diphosphate = beta-D-fructose 1,6-bisphosphate + phosphate + H(+) [RHEA:13613]
Step 4 of 4: fructose-bisphosphate aldolase (EC 4.1.2.13). Genes: SAMN04487961_1780 (A0A1I4V978), SAMN04487961_2056 (A0A1I4W2I7)
  beta-D-fructose 1,6-bisphosphate = D-glyceraldehyde 3-phosphate + dihydroxyacetone phosphate [RHEA:14729]

Sub-pathway: D-glyceraldehyde 3-phosphate from glycerone phosphate
Step 1 of 1: triose-phosphate isomerase (EC 5.3.1.1). Genes: tpiA (SAMN04487961_2492, A0A1I4X5E0)
  D-glyceraldehyde 3-phosphate = dihydroxyacetone phosphate [RHEA:18585]

Sub-pathway: pyruvate from D-glyceraldehyde 3-phosphate
Step 2 of 5: phosphoglycerate kinase (EC 2.7.2.3). Genes: pgk (SAMN04487961_1781, A0A1I4V969)
  (2R)-3-phosphoglycerate + ATP = (2R)-3-phospho-glyceroyl phosphate + ADP [RHEA:14801]
Step 3 of 5: phosphoglycerate mutase (2,3-diphosphoglycerate-dependent) (EC 5.4.2.11); phosphoglycerate mutase (2,3-diphosphoglycerate-independent) (EC 5.4.2.12). Genes: gpmI (SAMN04487961_3394, A0A1I5A1S5)
  (2R)-2-phosphoglycerate = (2R)-3-phosphoglycerate [RHEA:15901]
Step 4 of 5: phosphopyruvate hydratase (EC 4.2.1.11). Genes: eno (SAMN04487961_2189, A0A1I4WCH6)
  (2R)-2-phosphoglycerate = phosphoenolpyruvate + H2O [RHEA:10164]
Step 5 of 5: pyruvate kinase (EC 2.7.1.40). Genes: SAMN04487961_1158 (A0A1I4TIC8)
  pyruvate + ATP = phosphoenolpyruvate + ADP + H(+) [RHEA:18157]
